Valine, leucine and isoleucine biosynthesis - Edaphobacter sp. 12200R-103
KEGG pathway eda00290
Organism: Edaphobacter sp. 12200R-103 (Prokaryotes > Bacteria > Acidobacteriota > Edaphobacter)
The steps and any description are KEGG's general ones. This genome's genes are matched to them by orthology.
Class: Metabolism > Amino acid metabolism

Valine/isoleucine biosynthesis, pyruvate => valine / 2-oxobutanoate => isoleucine (module M00019, complete in this genome):
1) Pyruvate => (S)-2-Acetolactate. (S)-2-Acetolactate + CO2 <=> 2 Pyruvate (R00226, EC 2.2.1.6). Catalysed by acetolactate synthase I/II/III large subunit: ilvB (GWR55_08950); acetolactate synthase I/III small subunit: ilvN (GWR55_08960).
2) (S)-2-Acetolactate <=> 3-Hydroxy-3-methyl-2-oxobutanoic acid (R05071, EC 1.1.1.86). Catalysed by ketol-acid reductoisomerase: ilvC (GWR55_08965).
3) 3-Hydroxy-3-methyl-2-oxobutanoic acid <=> (R)-2,3-Dihydroxy-3-methylbutanoate. (R)-2,3-Dihydroxy-3-methylbutanoate + NADP+ <=> 3-Hydroxy-3-methyl-2-oxobutanoic acid + NADPH + H+ (R04440, EC 1.1.1.86). Catalysed by ketol-acid reductoisomerase: ilvC.
Alternative to steps 2-3: (S)-2-Acetolactate => (R)-2,3-Dihydroxy-3-methylbutanoate. (R)-2,3-Dihydroxy-3-methylbutanoate + NADP+ <=> (S)-2-Acetolactate + NADPH + H+ (R04439, EC 1.1.1.86). Catalysed by ketol-acid reductoisomerase: ilvC.
4) (R)-2,3-Dihydroxy-3-methylbutanoate => 3-Methyl-2-oxobutanoic acid. (R)-2,3-Dihydroxy-3-methylbutanoate <=> 3-Methyl-2-oxobutanoic acid + H2O (R04441, EC 4.2.1.9). Catalysed by dihydroxy-acid dehydratase: ilvD (GWR55_08940).
5) 3-Methyl-2-oxobutanoic acid => L-Valine. L-Valine + 2-Oxoglutarate <=> 3-Methyl-2-oxobutanoic acid + L-Glutamate (R01214, EC 2.6.1.42). Catalysed by branched-chain amino acid aminotransferase: GWR55_11160.
6) New starting compound: 2-Oxobutanoate => (S)-2-Aceto-2-hydroxybutanoate. Pyruvate + 2-Oxobutanoate <=> (S)-2-Aceto-2-hydroxybutanoate + CO2 (R08648, EC 2.2.1.6). Catalysed by acetolactate synthase I/II/III large subunit: ilvB; acetolactate synthase I/III small subunit: ilvN.
7) (S)-2-Aceto-2-hydroxybutanoate <=> (R)-3-Hydroxy-3-methyl-2-oxopentanoate (R05069, EC 1.1.1.86). Catalysed by ketol-acid reductoisomerase: ilvC.
8) (R)-3-Hydroxy-3-methyl-2-oxopentanoate <=> (R)-2,3-Dihydroxy-3-methylpentanoate. (R)-2,3-Dihydroxy-3-methylpentanoate + NADP+ <=> (R)-3-Hydroxy-3-methyl-2-oxopentanoate + NADPH + H+ (R05068, EC 1.1.1.86). Catalysed by ketol-acid reductoisomerase: ilvC.
9) (R)-2,3-Dihydroxy-3-methylpentanoate => (S)-3-Methyl-2-oxopentanoic acid. (R)-2,3-Dihydroxy-3-methylpentanoate <=> (S)-3-Methyl-2-oxopentanoic acid + H2O (R05070, EC 4.2.1.9). Catalysed by dihydroxy-acid dehydratase: ilvD.
10) (S)-3-Methyl-2-oxopentanoic acid => L-Isoleucine. L-Isoleucine + 2-Oxoglutarate <=> (S)-3-Methyl-2-oxopentanoic acid + L-Glutamate (R02199, EC 2.6.1.42). Catalysed by branched-chain amino acid aminotransferase: GWR55_11160.

Leucine biosynthesis, 2-oxoisovalerate => 2-oxoisocaproate (module M00432, complete in this genome):
1) 3-Methyl-2-oxobutanoic acid + Acetyl-CoA => alpha-Isopropylmalate. alpha-Isopropylmalate + CoA <=> Acetyl-CoA + 3-Methyl-2-oxobutanoic acid + H2O (R01213, EC 2.3.3.13). Catalysed by 2-isopropylmalate synthase: GWR55_08910.
2) alpha-Isopropylmalate <=> (2R,3S)-3-Isopropylmalate. alpha-Isopropylmalate <=> 2-Isopropylmaleate + H2O (R03968, EC 4.2.1.33). Catalysed by 3-isopropylmalate/(R)-2-methylmalate dehydratase large subunit: leuC (GWR55_08930); 3-isopropylmalate/(R)-2-methylmalate dehydratase small subunit: leuD (GWR55_08935). Then: (2R,3S)-3-Isopropylmalate <=> 2-Isopropylmaleate + H2O (R04001, EC 4.2.1.33). Catalysed by 3-isopropylmalate/(R)-2-methylmalate dehydratase large subunit: leuC; 3-isopropylmalate/(R)-2-methylmalate dehydratase small subunit: leuD.
3) (2R,3S)-3-Isopropylmalate => 4-Methyl-2-oxopentanoate. (2R,3S)-3-Isopropylmalate + NAD+ <=> (2S)-2-Isopropyl-3-oxosuccinate + NADH + H+ (R04426, EC 1.1.1.85). Catalysed by 3-isopropylmalate dehydrogenase: leuB (GWR55_08915). Then: 4-Methyl-2-oxopentanoate + CO2 <=> (2S)-2-Isopropyl-3-oxosuccinate (R01652). Non-enzymatic.

Isoleucine biosynthesis, pyruvate => 2-oxobutanoate (module M00535, partly present):
1) Pyruvate => (R)-2-Methylmalate. Reaction R07399. No gene is listed for this step.
2) (R)-2-Methylmalate => 2-Methylmaleate. (R)-2-Methylmalate <=> 2-Methylmaleate + H2O (R03896, EC 4.2.1.35). Catalysed by 3-isopropylmalate/(R)-2-methylmalate dehydratase large subunit: leuC; 3-isopropylmalate/(R)-2-methylmalate dehydratase small subunit: leuD.
3) 2-Methylmaleate => D-erythro-3-Methylmalate. 2-Methylmaleate + H2O <=> D-erythro-3-Methylmalate (R03898, EC 4.2.1.35). Catalysed by 3-isopropylmalate/(R)-2-methylmalate dehydratase large subunit: leuC; 3-isopropylmalate/(R)-2-methylmalate dehydratase small subunit: leuD.
4) D-erythro-3-Methylmalate => 2-Oxobutanoate. 2-Oxobutanoate + CO2 + NADH + H+ <=> D-erythro-3-Methylmalate + NAD+ (R00994, EC 1.1.1.85). Catalysed by 3-isopropylmalate dehydrogenase: leuB.

Further reactions:
L-Threonine => 2-Oxobutanoate. L-Threonine <=> 2-Oxobutanoate + Ammonia (R00996, EC 4.3.1.19). Catalysed by threonine dehydratase: GWR55_12175, GWR55_13355.
L-Leucine <=> 4-Methyl-2-oxopentanoate. L-Leucine + 2-Oxoglutarate <=> 4-Methyl-2-oxopentanoate + L-Glutamate (R01090, EC 2.6.1.42). Catalysed by branched-chain amino acid aminotransferase: GWR55_11160.

Modules complete in this genome:
Valine/isoleucine biosynthesis, pyruvate => valine / 2-oxobutanoate => isoleucine (M00019)
Isoleucine biosynthesis, threonine => 2-oxobutanoate => isoleucine (M00570)
Leucine biosynthesis, 2-oxoisovalerate => 2-oxoisocaproate (M00432)
